Organism: Jiella endophytica. Proteins placed by automatic annotation (unreviewed entries).

Member: ethanolamine ammonia-lyase (EC 4.3.1.7). Genes: eutC (E3C22_23655, A0A4Y8R807), eutB (E3C22_23650, A0A4Y8R9V8)
  ethanolamine = acetaldehyde + NH4(+) [RHEA:15313]

Pathway: ethanolamine degradation (amine and polyamine degradation) in Jiella endophytica.
